Pathway: Lipoic acid metabolism - Thermotoga maritima MSB8
KEGG pathway tmw00785
Organism: Thermotoga maritima MSB8 (Prokaryotes > Bacteria > Thermotogota > Thermotoga)
Derived from the reference map by orthology, which does not show that the pathway is active here.
Class: Metabolism > Metabolism of cofactors and vitamins

[Glycine cleavage system (module M00621, complete in this genome)]
1. Glycine + Lipoylprotein <=> [Protein]-S8-aminomethyldihydrolipoyllysine + CO2 (R03425, EC 1.4.4.2). Catalysed by glycine cleavage system P protein (glycine dehydrogenase) subunit 1: THMA_0220; glycine cleavage system P protein (glycine dehydrogenase) subunit 2: THMA_0221.
2. [Protein]-S8-aminomethyldihydrolipoyllysine + Tetrahydrofolate <=> Dihydrolipoylprotein + 5,10-Methylenetetrahydrofolate + Ammonia (R04125, EC 2.1.2.10). Catalysed by glycine cleavage system T protein (aminomethyltransferase): THMA_0218.
3. Dihydrolipoylprotein <=> Lipoylprotein. Dihydrolipoylprotein + NAD+ <=> Lipoylprotein + NADH + H+ (R03815, EC 1.8.1.4). Catalysed by dihydrolipoyl dehydrogenase: THMA_0388.
4. From the substrate of step 2: Glycine + Tetrahydrofolate => Ammonia + 5,10-Methylenetetrahydrofolate. Glycine + Tetrahydrofolate + NAD+ <=> 5,10-Methylenetetrahydrofolate + Ammonia + CO2 + NADH + H+ (R01221, EC 1.4.1.27). Catalysed by glycine cleavage system P protein (glycine dehydrogenase) subunit 1: THMA_0220; glycine cleavage system P protein (glycine dehydrogenase) subunit 2: THMA_0221; dihydrolipoyl dehydrogenase: THMA_0388; glycine cleavage system T protein (aminomethyltransferase): THMA_0218; glycine cleavage system H protein: THMA_0219.

[Further reactions]
- Octanoyl-[acp] => [Glycine cleavage system H]-N6-octanoyl-L-lysine. Octanoyl-[acp] + Glycine cleavage system H <=> [Glycine cleavage system H]-N6-octanoyl-L-lysine + Acyl-carrier protein (R12428, EC 2.3.1.181). Catalysed by lipoyl(octanoyl) transferase: THMA_0723.
- Enzyme N6-(dihydrolipoyl)lysine <=> Enzyme N6-(lipoyl)lysine. Enzyme N6-(dihydrolipoyl)lysine + NAD+ <=> Enzyme N6-(lipoyl)lysine + NADH + H+ (R07618, EC 1.8.1.4). Catalysed by dihydrolipoyl dehydrogenase: THMA_0388.
- [Glycine cleavage system H]-N6-octanoyl-L-lysine <=> Dihydrolipoylprotein (R12691). Catalysed by lipoyl synthase: THMA_1927; lipoyl synthase: THMA_0250.

[Modules complete in this genome]
- Glycine cleavage system (M00621)
- Pyruvate oxidation, pyruvate => acetyl-CoA (M00307)
